flavin biosynthesis I (bacteria and plants)

Organism: Zea mays Ki3
Source: MaizeGDB_E2P2_Ki3 E2P2 pathway table (computationally predicted pathway/genome database)

Identifier: RIBOSYN2-PWY
Synonyms: riboflavin, FMN and FAD biosynthesis; vitamin B2 biosynthesis
Pathway class: Flavin Biosynthesis
Evidence in the reference record: experimental

Summary (from the reference record of this pathway):
General background: Riboflavin (vitamin B2) is produced exclusively in microorganisms and plants and has to be taken up by humans through their diet. In addition, a large amount of riboflavin is manufactured biotechnically to satisfy the need for this vitamin in human and animal nutrition and as a food colorant [PMID 16010344]. Riboflavin is the precursor for the flavocoenzymes FMN and FAD which constitute essential cofactors in crucial life processes in all organisms such as electron transport, photosynthesis, fatty acid oxidation and vitamin metabolism [PMID 16183635]. About the pathway: The biosynthesis of riboflavin is fed by two branches and is built from one molecule of GTP and two molecules of ribulose 5-phosphate. The first committed step in the pathway is catalyzed by GTP cyclohydrolase II which is a bifunctional enzyme also expressing 3,4-dihydroxy-2-butanone 4-phosphate synthase activity. Therefore the enzyme catalyzes the first steps in both branches, i.e. the formation of the pyrimidine and of the carbohydrate from GTP and ribulose-5-phosphate, respectively [PMID 7642114] [PMID 10783978]. The deamination of the reaction product 2,5-diamino-6-ribosylamino-4(3H)-pyrimidinone 5'-phosphate to form 5-amino-6-ribosylamino-2,4(1H,3H)-pyrimidinedione 5'-phosphate is carried out by diaminohydroxyphosphoribosylaminopyrimidine deaminase which activity has been demonstrated in Arabidopsis thaliana [PMID 15208317]. The further metabolization to 5-amino-6-ribitylamino-2,4(1H,3H)-pyrimidinedione occurs by the consecutive action of a reductase and a phosphatase which both have not yet been identified in Arabidopsis. The condensation of that pyrimidine derivative with 3,4-dihydroxy-2-butanone-4-phosphate (from the ribulose 5-phosphate branch) to afford 6,7-dimethyl-8-ribityllumazine is carried out by 6,7-dimethyl-8-ribityllumazine (DMRL) synthase [PMID 10419541], an enzyme with a complex structure of 60 identical 16.5-kDa subunits [PMID 10595538]. The following dismutation of 6,7-dimethyl-8-ribityllumazine to form riboflavin is catalyzed by riboflavin synthase. The dismutation side-product 5-amino-6-ribitylamino-2,4(1H,3H)-pyrimidinedione is than recycled and fed back to the riboflavin biosynthetic route [PMID 15927885]. Beyond the scope of riboflavin biosynthesis the formation of the flavocoenzymes FMN and FAD is catalyzed by two phosphotransferases, i.e. riboflavin kinase and FMN adenylyltransferase, respectively. The former enzyme has been identified and characterized in Arabidopsis actually demonstrating the bifunctional nature of the enzyme as riboflavin synthase/FMN hydrolase [PMID 16183635].

Reaction steps:
1. 4 H2O + GTP => 3 H+ + 2 phosphate + 2,5-diamino-6-(5-phospho-D-ribosylamino)pyrimidin-4(3H)-one + formate (EC 3.5.4.25; GTP-CYCLOHYDRO-II-RXN)
   enzyme: GTP cyclohydrolase II, encoded by Zm00029ab034700, Zm00029ab034710, Zm00029ab189280, Zm00029ab254420, Zm00029ab366720
2. H+ + H2O + 2,5-diamino-6-(5-phospho-D-ribosylamino)pyrimidin-4(3H)-one => 5-amino-6-(5-phospho-D-ribosylamino)uracil + ammonium (EC 3.5.4.26; RIBOFLAVINSYNDEAM-RXN)
   enzyme: diaminohydroxyphosphoribosylaminopyrimidine deaminase, encoded by Zm00029ab001550, Zm00029ab001580, Zm00029ab251840
3. 5-amino-6-(5-phospho-D-ribosylamino)uracil + NADPH + H+ => 5-amino-6-(5-phospho-D-ribitylamino)uracil + NADP+ (EC 1.1.1.193; RIBOFLAVINSYNREDUC-RXN)
   enzyme: 5-amino-6-(5-phosphoribosylamino)uracil reductase, encoded by Zm00029ab250870
4. 5-amino-6-(5-phospho-D-ribitylamino)uracil + H2O => 5-amino-6-(D-ribitylamino)uracil + phosphate (EC 3.1.3.104; RIBOPHOSPHAT-RXN)
   enzyme: 5-amino-6-(5-phospho-D-ribitylamino)uracil phosphatase, encoded by Zm00029ab098820, Zm00029ab295650, Zm00029ab433060, Zm00029ab448320
5. D-ribulose 5-phosphate => H+ + formate + 1-deoxy-L-glycero-tetrulose 4-phosphate (EC 4.1.99.12; DIOHBUTANONEPSYN-RXN)
   enzyme: 3,4-dihydroxy-2-butanone-4-phosphate synthase, encoded by Zm00029ab189280, Zm00029ab254420
6. 5-amino-6-(D-ribitylamino)uracil + 1-deoxy-L-glycero-tetrulose 4-phosphate => H+ + 6,7-dimethyl-8-(1-D-ribityl)lumazine + phosphate + 2 H2O (EC 2.5.1.78; LUMAZINESYN-RXN)
   enzyme: 6,7-dimethyl-8-ribityllumazine synthase, encoded by Zm00029ab069960, Zm00029ab451440
   follows step 4
7. H+ + 2 6,7-dimethyl-8-(1-D-ribityl)lumazine => 5-amino-6-(D-ribitylamino)uracil + riboflavin (EC 2.5.1.9; RIBOFLAVIN-SYN-RXN)
   enzyme: riboflavin synthase, encoded by Zm00029ab428050, Zm00029ab428260
8. ATP + riboflavin => FMN + ADP + H+ (EC 2.7.1.26; RIBOFLAVINKIN-RXN)
   enzyme: riboflavin kinase, encoded by Zm00029ab291780, Zm00029ab386600
9. FMN + ATP + H+ <=> FAD + diphosphate (EC 2.7.7.2; FADSYN-RXN)
   enzyme: FAD synthase, encoded by Zm00029ab062770, Zm00029ab131940, Zm00029ab132550, Zm00029ab348730

Genes (23): Zm00029ab034700, Zm00029ab034710, Zm00029ab189280, Zm00029ab254420, Zm00029ab366720, Zm00029ab001550, Zm00029ab001580, Zm00029ab251840, Zm00029ab250870, Zm00029ab098820, Zm00029ab295650, Zm00029ab433060, Zm00029ab448320, Zm00029ab069960, Zm00029ab451440, Zm00029ab428050, Zm00029ab428260, Zm00029ab291780, Zm00029ab386600, Zm00029ab062770, Zm00029ab131940, Zm00029ab132550, Zm00029ab348730
